# Atrazine degradation - Jejuibacter calystegiae
KEGG pathway izh00791
Organism: Jejuibacter calystegiae (Prokaryotes > Bacteria > Enterobacteria > Jejuibacter)
Derived from the reference map by orthology, which does not show that the pathway is active here.
Class: Metabolism > Xenobiotics biodegradation and metabolism

## Reactions
  Urea => CO2. Urea + H2O <=> CO2 + 2 Ammonia (R00131, EC 3.5.1.5). Catalysed by urease subunit alpha: FEM41_23035; urease subunit beta: FEM41_23030; urease subunit gamma: FEM41_23025.
  Urea => Urea-1-carboxylate. ATP + Urea + HCO3- <=> ADP + Orthophosphate + Urea-1-carboxylate (R00774, EC 6.3.4.6). Catalysed by urea/guanidine carboxylase: uca (FEM41_17115).
  Urea-1-carboxylate => CO2. Urea-1-carboxylate + H2O <=> 2 CO2 + 2 Ammonia (R00005, EC 3.5.1.54). Catalysed by allophanate hydrolase: atzF (FEM41_17110).
  Urea => HCO3-. Urea + 2 H2O <=> HCO3- + 2 Ammonia (R13420, EC 3.5.1.5). Catalysed by urease subunit alpha: FEM41_23035; urease subunit beta: FEM41_23030; urease subunit gamma: FEM41_23025.
  ATP + Guanidine + HCO3- <=> ADP + Orthophosphate + Carboxyguanidine (R13626, EC 6.3.4.26). Catalysed by urea/guanidine carboxylase: uca.
